Organism: Olea europaea
Source: MapMan bin assignment (PLAZA 5.0)

Violaxanthin de-epoxidase (1):
Oeu054601.1

Zeaxanthin epoxidase (1):
Oeu031955.2

MapMan bin: Photosynthesis > photophosphorylation > photosystem II > photosynthetic acclimation > non-photochemical quenching (NPQ) > qE/qZ-type quenching > xanthophyll cycle
Identifier: 1.1.1.5.3.1.2
Parent bin: Photosynthesis > photophosphorylation > photosystem II > photosynthetic acclimation > non-photochemical quenching (NPQ) > qE/qZ-type quenching
Child terms with annotated genes: Photosynthesis > photophosphorylation > photosystem II > photosynthetic acclimation > non-photochemical quenching (NPQ) > qE/qZ-type quenching > xanthophyll cycle > violaxanthin de-epoxidase (VDE) (1); Photosynthesis > photophosphorylation > photosystem II > photosynthetic acclimation > non-photochemical quenching (NPQ) > qE/qZ-type quenching > xanthophyll cycle > zeaxanthin epoxidase (ZEP) (1)
